Pathway: Streptomycin biosynthesis - Streptomyces aureoverticillatus
KEGG pathway saov00521
Organism: Streptomyces aureoverticillatus (Prokaryotes > Bacteria > Actinomycetota > Streptomyces)
Projected from a reference pathway through KEGG orthologs, so not all of it need apply to this organism.
Class: Metabolism > Biosynthesis of other secondary metabolites

dTDP-L-Rha biosynthesis, Glc-1P => dTDP-L-Rha (module M00793, partly present)
1. D-Glucose 1-phosphate => dTDP-glucose. dTTP + D-Glucose 1-phosphate <=> Diphosphate + dTDP-glucose (R02328, EC 2.7.7.24). Catalysed by glucose-1-phosphate thymidylyltransferase: rfbA (G3H79_01935).
2. dTDP-glucose => dTDP-4-oxo-6-deoxy-D-glucose. dTDP-glucose <=> dTDP-4-oxo-6-deoxy-D-glucose + H2O (R06513, EC 4.2.1.46). Catalysed by dTDP-glucose 4,6-dehydratase: rfbB (G3H79_01940).
3. dTDP-4-oxo-6-deoxy-D-glucose <=> dTDP-4-dehydro-beta-L-rhamnose (R06514, EC 5.1.3.13). Catalysed by dTDP-4-dehydrorhamnose 3,5-epimerase: rfbC (G3H79_06845).
4. dTDP-4-dehydro-beta-L-rhamnose => dTDP-L-rhamnose. Reaction R02777. No gene is listed for this step.

Further reactions
Streptomycin 6-phosphate => Streptomycin. Streptomycin 6-phosphate + H2O <=> Streptomycin + Orthophosphate (R02228, EC 3.1.3.39). Catalysed by streptomycin-6-phosphatase: phoA (G3H79_17330).
D-Glucose 6-phosphate <=> 1D-myo-Inositol 3-phosphate (R07324, EC 5.5.1.4). Catalysed by myo-inositol-1-phosphate synthase: G3H79_05325, G3H79_18375.
1D-myo-Inositol 3-phosphate => myo-Inositol. 1D-myo-Inositol 3-phosphate + H2O <=> myo-Inositol + Orthophosphate (R01187, EC 3.1.3.25). Catalysed by myo-inositol-1(or 4)-monophosphatase: G3H79_08390, G3H79_37395.
myo-Inositol => 2,4,6/3,5-Pentahydroxycyclohexanone. myo-Inositol + NAD+ <=> 2,4,6/3,5-Pentahydroxycyclohexanone + NADH + H+ (R01183, EC 1.1.1.18). Catalysed by myo-inositol 2-dehydrogenase / D-chiro-inositol 1-dehydrogenase: G3H79_06355, G3H79_35550.
D-Glucose => D-Glucose 6-phosphate. ATP + D-Glucose <=> ADP + D-Glucose 6-phosphate (R00299, EC 2.7.1.2). Catalysed by glucokinase: G3H79_06325, G3H79_27430, G3H79_33950.
